One subsystem of phaeogem Fistulifera solaris, a genome-scale metabolic model of Fistulifera solaris: 5 reactions and 12 genes.

1. RXN-12203
   starch + ATP + H2O -> a 6-phosphogluco-amylopectin + AMP + phosphate  (cytosol)
   Genes: (FisN_13Lh194 and FisN_13Hh194) or (FisN_3Hh195 and FisN_3Lh195) or (FisN_15Lh021 and FisN_15Hh021)

2. RXN-12278
   an exposed unphosphorylated, unbranched malto-oligosaccharide tail on amylopectin + H2O -> amylopectin + maltose  (cytosol)
   Genes: FisN_9Hh236 and FisN_9Lh236

3. RXN-12279
   an exposed unphosphorylated, unbranched malto-oligosaccharide tail on amylopectin + H2O -> maltose + an exposed unphosphorylated, (α-1,6)-branched malto-oligosaccharide tail on amylopectin  (cytosol)
   Genes: FisN_9Hh236 and FisN_9Lh236

4. RXN-12280
   an exposed unphosphorylated, (α-1,6)-branched malto-oligosaccharide tail on amylopectin + H2O -> a linear malto-oligosaccharide + amylopectin  (cytosol)
   Genes: FisN_2Hh454 and FisN_20Hh218 and FisN_2Lh454 and FisN_20Lh218

5. RXN-12384
   a linear malto-oligosaccharide + H2O -> a linear malto-oligosaccharide + maltose  (cytosol)
   Genes: FisN_9Hh236 and FisN_9Lh236

Subsystem: starch degradation II